Organism: Oryza sativa Kitaake
Source: MapMan bin assignment (PLAZA 5.0)

Genes assigned to this bin (1):
- OsKitaake05g072800

MapMan bin: RNA processing > organelle machinery > RNA modification > C-to-U RNA editing > PPR-type RNA editing factor activities > RNA editing factor (ECD1)
Identifier: 16.11.3.3.4.55
Parent bin: RNA processing > organelle machinery > RNA modification > C-to-U RNA editing > PPR-type RNA editing factor activities
